Organism: Terrihabitans soli. Proteins placed by automatic annotation (unreviewed entries).

Sub-pathway: L-seryl-tRNA(Sec) from L-serine and tRNA(Sec)
Step 1 of 1: serine--tRNA ligase (EC 6.1.1.11). Genes: serS (IZ6_14460, A0A6S6QUF3)
  tRNA(Ser) + L-serine + ATP = L-seryl-tRNA(Ser) + AMP + diphosphate + H(+) [RHEA:12292]
  tRNA(Sec) + L-serine + ATP = L-seryl-tRNA(Sec) + AMP + diphosphate + H(+) [RHEA:42580]

Pathway: selenocysteinyl-tRNA(Sec) biosynthesis (aminoacyl-trna biosynthesis) in Terrihabitans soli.
